ABC transporters - Agathobaculum sp. NTUH-O15-33
KEGG pathway agat02010
Organism: Agathobaculum sp. NTUH-O15-33 (Prokaryotes > Bacteria > Clostridia > Agathobaculum)
The steps and any description are KEGG's general ones. This genome's genes are matched to them by orthology.
Class: Environmental Information Processing > Membrane transport

Interactions and regulation (reference wiring, genes placed by orthology)
* Orthophosphate is linked to the complex of pstB + pstC (relation type not given).
* Lipopolysaccharide is linked to the complex of RWV98_02445 [wzt]/RWV98_12490 [wzt]/RWV98_16175 [wzt] + RWV98_02440 [wzm]/RWV98_12495 [wzm]/RWV98_16180 [wzm] (relation type not given).
* Alkanesulfonate is linked to the complex of RWV98_13175 [ssuB] + RWV98_13180 [ssuC] (relation type not given).
* Fe3+ is linked to the complex of RWV98_08470 [afuC] + RWV98_08475 [afuB] + RWV98_04725 [afuA]/RWV98_08480 [afuA] (relation type not given).
* Molybdate is linked to the complex of RWV98_04115 [modC] + modA (relation type not given).
* L-Arginine/L-Lysine/L-Histidine is linked to the complex of RWV98_12485 [artP] + RWV98_12475 [artQ] + RWV98_06165 [artR]/RWV98_12470 [artR] (relation type not given).
* Maltose/Maltodextrin is linked to ugpC (relation type not given).
* Betaine/Choline/L-Proline is linked to the complex of RWV98_09660 [opuA] + RWV98_09665 [opuC] (relation type not given).
* Galactose oligosaccharide/Cyclomaltodextrin/Maltodextrin is linked to ugpC (relation type not given).
* L-Valine/L-Leucine/L-Isoleucine is linked to the complex of RWV98_04470 [livF]/RWV98_10290 [livF]/RWV98_10585 [livF] + RWV98_04475 [livG] group (RWV98_04475 [livG], RWV98_08430 [livG], RWV98_10295 [livG], RWV98_10590 [livG]) + RWV98_04480 [livM] group (RWV98_04480 [livM], RWV98_08425 [livM], RWV98_10300 [livM], RWV98_10595 [livM]) + RWV98_04485 [livH] group (RWV98_04485 [livH], RWV98_08420 [livH], RWV98_10305 [livH], RWV98_10600 [livH]) + RWV98_08415 [livK]/RWV98_10310 [livK]/RWV98_10605 [livK] (relation type not given).
* Melibiose/Raffinose/Isomaltotriose is linked to the complex of ugpC + RWV98_11320 [msmF] + RWV98_11325 [msmE] (relation type not given).
* Mannitol/D-Sorbitol is linked to ugpC (relation type not given).
* D-Methionine is linked to the complex of RWV98_03755 [metN] + RWV98_03760 [metI] + RWV98_03765 [metQ] (relation type not given).
* Sucrose/Maltose/alpha,alpha-Trehalose is linked to ugpC (relation type not given).
* Cellobiose is linked to ugpC (relation type not given).
* alpha-1,5-L-Arabinobiose/alpha-1,5-L-Arabinotriose/alpha-1,5-L-Arabinotetraose is linked to ugpC (relation type not given).
* Chitobiose is linked to ugpC (relation type not given).
* Fe(III)hydroxamate is linked to RWV98_06445 [fhuC] (relation type not given).
* D-Glucose/D-Mannose is linked to ugpC (relation type not given).
* Methyl beta-D-galactoside is linked to the complex of RWV98_00980 [mglA]/RWV98_17120 [mglA]/RWV98_18040 [mglA] + mglC/RWV98_17115 [mglC] + RWV98_01715 [mglB]/RWV98_14950 [mglB]/RWV98_17125 [mglB] (relation type not given).
* D-Xylose is linked to the complex of RWV98_05075 [xylG] group (RWV98_05075 [xylG], RWV98_07325 [xylG], RWV98_07330 [xylG], RWV98_12300 [xylG]) + RWV98_05080 [xylH]/RWV98_07315 [xylH]/RWV98_12295 [xylH] + RWV98_05070 [xylF]/RWV98_07320 [xylF] (relation type not given).
* AI-2/D-Ribose/D-Xylose is linked to the complex of RWV98_00920 [rbsA] group (RWV98_00920 [rbsA], RWV98_01685 [rbsA], RWV98_03940 [rbsA], RWV98_04020 [rbsA], RWV98_04335 [rbsA], RWV98_04350 [rbsA], RWV98_04765 [rbsA], RWV98_04790 [rbsA], RWV98_05120 [rbsA], RWV98_08265 [rbsA], RWV98_11380 [rbsA], RWV98_11410 [rbsA], RWV98_11755 [rbsA], RWV98_12565 [rbsA], RWV98_13110 [rbsA], RWV98_14910 [rbsA], RWV98_16965 [rbsA], RWV98_18015 [rbsA], RWV98_18250 [rbsA], RWV98_19300 [rbsA]) + RWV98_00915 [rbsC] group (RWV98_00915 [rbsC], RWV98_01680 [rbsC], RWV98_03945 [rbsC], RWV98_04025 [rbsC], RWV98_04030 [rbsC], RWV98_04340 [rbsC], RWV98_04355 [rbsC], RWV98_04770 [rbsC], RWV98_04795 [rbsC], RWV98_05115 [rbsC], RWV98_08270 [rbsC], RWV98_11385 [rbsC], RWV98_11405 [rbsC], RWV98_11750 [rbsC], RWV98_11915 [rbsC], RWV98_11920 [rbsC], RWV98_11970 [rbsC], RWV98_14915 [rbsC], RWV98_16625 [rbsC], RWV98_16955 [rbsC], RWV98_16960 [rbsC], RWV98_18020 [rbsC], RWV98_18255 [rbsC], RWV98_19305 [rbsC]) + RWV98_00925 [rbsB] group (RWV98_00925 [rbsB], RWV98_01675 [rbsB], RWV98_03955 [rbsB], RWV98_04015 [rbsB], RWV98_04330 [rbsB], RWV98_04345 [rbsB], RWV98_04800 [rbsB], RWV98_05125 [rbsB], RWV98_06310 [rbsB], RWV98_06780 [rbsB], RWV98_08260 [rbsB], RWV98_09335 [rbsB], RWV98_11415 [rbsB], RWV98_11760 [rbsB], RWV98_11925 [rbsB], RWV98_11955 [rbsB], RWV98_13100 [rbsB], RWV98_14905 [rbsB], RWV98_16630 [rbsB], RWV98_16970 [rbsB], RWV98_17130 [rbsB], RWV98_17975 [rbsB], RWV98_18260 [rbsB], RWV98_19310 [rbsB]) (relation type not given).
* D-Galactofuranose is linked to RWV98_04705 [ytfQ] (relation type not given).
* Cobalt ion is linked to the complex of cbiQ + RWV98_07530 [cbiM] + RWV98_07545 [cbiO] + RWV98_07535 [cbiN] (relation type not given).
* Nickel is linked to the complex of cbiQ + RWV98_07530 [cbiM] + RWV98_07545 [cbiO] (relation type not given).
* Biotin is linked to RWV98_14560 [bioY] (relation type not given).
* Xylitol is linked to RWV98_00975 [xltB]/RWV98_13105 [xltB] (relation type not given).
* Biotin is linked to the complex of RWV98_16280 [ecfT] + RWV98_16270 [ecfA1] + RWV98_14560 [bioY] + RWV98_16275 [ecfA2] (relation type not given).
* myo-Inositol is linked to the complex of RWV98_01315 [inositol transport system ATP-binding protein] group (RWV98_01315 [inositol transport system ATP-binding protein], RWV98_01605 [inositol transport system ATP-binding protein], RWV98_01720 [inositol transport system ATP-binding protein], RWV98_05005 [inositol transport system ATP-binding protein], RWV98_06505 [inositol transport system ATP-binding protein], RWV98_06790 [inositol transport system ATP-binding protein], RWV98_06845 [inositol transport system ATP-binding protein], RWV98_07445 [inositol transport system ATP-binding protein], RWV98_11910 [inositol transport system ATP-binding protein], RWV98_11975 [inositol transport system ATP-binding protein], RWV98_16620 [inositol transport system ATP-binding protein]) + rbsC group (rbsC, RWV98_04360 [iatP], RWV98_01310 [inositol transport system permease protein], RWV98_01725 [inositol transport system permease protein], RWV98_05000 [inositol transport system permease protein], RWV98_06510 [inositol transport system permease protein], RWV98_06795 [inositol transport system permease protein], RWV98_06850 [inositol transport system permease protein], RWV98_07450 [inositol transport system permease protein], RWV98_12560 [inositol transport system permease protein], RWV98_18035 [inositol transport system permease protein]) + RWV98_11390 [ibpA] group (RWV98_11390 [ibpA], RWV98_00985 [inositol transport system substrate-binding protein], RWV98_01305 [inositol transport system substrate-binding protein], RWV98_01595 [inositol transport system substrate-binding protein], RWV98_04760 [inositol transport system substrate-binding protein], RWV98_05010 [inositol transport system substrate-binding protein], RWV98_06515 [inositol transport system substrate-binding protein], RWV98_06800 [inositol transport system substrate-binding protein], RWV98_06855 [inositol transport system substrate-binding protein], RWV98_07440 [inositol transport system substrate-binding protein], RWV98_12305 [inositol transport system substrate-binding protein], RWV98_12555 [inositol transport system substrate-binding protein], RWV98_18045 [inositol transport system substrate-binding protein], RWV98_18465 [inositol transport system substrate-binding protein]) (relation type not given).
* Inositol 1-phosphate is linked to RWV98_03105 [inoE] (relation type not given).

Genes
* RWV98_04475: ABC transporter ATP-binding protein [K01995]
* RWV98_08430: ATP-binding cassette domain-containing protein [K01995]
* RWV98_10295: ABC transporter ATP-binding protein [K01995]
* RWV98_10590: ABC transporter ATP-binding protein [K01995]
* RWV98_04470: ABC transporter ATP-binding protein [K01996]
* RWV98_10290: ABC transporter ATP-binding protein [K01996]
* RWV98_10585: ABC transporter ATP-binding protein [K01996]
* RWV98_04485: branched-chain amino acid ABC transporter permease [K01997]
* RWV98_08420: branched-chain amino acid ABC transporter permease [K01997]
* RWV98_10305: branched-chain amino acid ABC transporter permease [K01997]
* RWV98_10600: branched-chain amino acid ABC transporter permease [K01997]
* RWV98_04480: branched-chain amino acid ABC transporter permease [K01998]
* RWV98_08425: branched-chain amino acid ABC transporter permease [K01998]
* RWV98_10300: branched-chain amino acid ABC transporter permease [K01998]
* RWV98_10595: branched-chain amino acid ABC transporter permease [K01998]
* RWV98_08415: ABC transporter substrate-binding protein [K01999]
* RWV98_10310: ABC transporter substrate-binding protein [K01999]
* RWV98_10605: ABC transporter substrate-binding protein [K01999]
* RWV98_07545: ATP-binding cassette domain-containing protein [K02006]
* RWV98_07530: energy-coupling factor ABC transporter permease [K02007]
* cbiQ (RWV98_07540): cobalt ECF transporter T component CbiQ [K02008]
* RWV98_07535: energy-coupling factor ABC transporter substrate-binding protein [K02009]
* RWV98_08470: ABC transporter ATP-binding protein [K02010; EC 7.2.2.7]
* RWV98_08475: ABC transporter permease subunit [K02011]
* RWV98_04725: ABC transporter substrate-binding protein [K02012]
* RWV98_08480: extracellular solute-binding protein [K02012]
* RWV98_04115: ATP-binding cassette domain-containing protein [K02017; EC 7.3.2.5]
* modA (RWV98_04105): molybdate ABC transporter substrate-binding protein [K02020]
* pstB (RWV98_02135): phosphate ABC transporter ATP-binding protein PstB [K02036; EC 7.3.2.1]
* pstC (RWV98_02125): phosphate ABC transporter permease subunit PstC [K02037]
* RWV98_03755: ATP-binding cassette domain-containing protein [K02071]
* RWV98_03760: methionine ABC transporter permease [K02072]
* RWV98_03765: MetQ/NlpA family ABC transporter substrate-binding protein [K02073]
* RWV98_14560: biotin transporter BioY [K03523]
* RWV98_09665: glycine betaine ABC transporter substrate-binding protein [K05845]
* RWV98_09660: ABC transporter ATP-binding protein [K05847; EC 7.6.2.9]
* RWV98_03860: RbsD\/FucU domain-containing protein [K06726; EC 5.4.99.62]
* RWV98_04365: RbsD\/FucU family protein [K06726; EC 5.4.99.62]
* RWV98_07335: RbsD\/FucU domain-containing protein [K06726; EC 5.4.99.62]
* RWV98_02440: ABC transporter permease [K09690]
* RWV98_12495: ABC transporter permease [K09690]
* RWV98_16180: ABC transporter permease [K09690]
* RWV98_02445: ABC transporter ATP-binding protein [K09691; EC 7.5.2.14]
* RWV98_12490: ABC transporter ATP-binding protein [K09691; EC 7.5.2.14]
* RWV98_16175: ABC transporter ATP-binding protein [K09691; EC 7.5.2.14]
* ftsX (RWV98_11610): permease-like cell division protein FtsX [K09811]
* ftsE (RWV98_11615): cell division ATP-binding protein FtsE [K09812]
* ugpC (RWV98_11310): sn-glycerol-3-phosphate ABC transporter ATP-binding protein UgpC [K10112; EC 7.5.2.-]
* RWV98_11325: ABC transporter substrate-binding protein [K10117]
* RWV98_11320: sugar ABC transporter permease [K10118]
* RWV98_00925: sugar ABC transporter substrate-binding protein [K10439]
* RWV98_01675: sugar ABC transporter substrate-binding protein [K10439]
* RWV98_03955: sugar ABC transporter substrate-binding protein [K10439]
* RWV98_04015: substrate-binding domain-containing protein [K10439]
* RWV98_04330: sugar ABC transporter substrate-binding protein [K10439]
* RWV98_04345: sugar ABC transporter substrate-binding protein [K10439]
* RWV98_04800: sugar ABC transporter substrate-binding protein [K10439]
* RWV98_05125: sugar ABC transporter substrate-binding protein [K10439]
* RWV98_06310: sugar ABC transporter substrate-binding protein [K10439]
* RWV98_06780: substrate-binding domain-containing protein [K10439]
* RWV98_08260: sugar ABC transporter substrate-binding protein [K10439]
* RWV98_09335: substrate-binding domain-containing protein [K10439]
* RWV98_11415: sugar ABC transporter substrate-binding protein [K10439]
* RWV98_11760: sugar ABC transporter substrate-binding protein [K10439]
* RWV98_11925: sugar ABC transporter substrate-binding protein [K10439]
* RWV98_11955: substrate-binding domain-containing protein [K10439]
* RWV98_13100: sugar ABC transporter substrate-binding protein [K10439]
* RWV98_14905: sugar ABC transporter substrate-binding protein [K10439]
* RWV98_16630: sugar ABC transporter substrate-binding protein [K10439]
* RWV98_16970: sugar ABC transporter substrate-binding protein [K10439]
* RWV98_17130: substrate-binding domain-containing protein [K10439]
* RWV98_17975: substrate-binding domain-containing protein [K10439]
* RWV98_18260: substrate-binding domain-containing protein [K10439]
* RWV98_19310: substrate-binding domain-containing protein [K10439]
* RWV98_00915: ABC transporter permease [K10440]
* RWV98_01680: ABC transporter permease [K10440]
* RWV98_03945: ABC transporter permease [K10440]
* RWV98_04025: ABC transporter permease [K10440]
* RWV98_04030: ABC transporter permease [K10440]
* RWV98_04340: hypothetical protein [K10440]
* RWV98_04355: ABC transporter permease [K10440]
* RWV98_04770: hypothetical protein [K10440]
* RWV98_04795: ABC transporter permease [K10440]
* RWV98_05115: ABC transporter permease [K10440]
* RWV98_08270: ribose ABC transporter permease [K10440]
* RWV98_11385: ABC transporter permease [K10440]
* RWV98_11405: ABC transporter permease [K10440]
* RWV98_11750: ABC transporter permease [K10440]
* RWV98_11915: ABC transporter permease [K10440]
* RWV98_11920: ribose ABC transporter permease [K10440]
* RWV98_11970: ABC transporter permease [K10440]
* RWV98_14915: ABC transporter permease [K10440]
* RWV98_16625: ABC transporter permease [K10440]
* RWV98_16955: ABC transporter permease [K10440]
* RWV98_16960: ABC transporter permease [K10440]
* RWV98_18020: ABC transporter permease [K10440]
* RWV98_18255: ABC transporter permease [K10440]
* RWV98_19305: ABC transporter permease [K10440]
* RWV98_00920: sugar ABC transporter ATP-binding protein [K10441; EC 7.5.2.7]
* RWV98_01685: sugar ABC transporter ATP-binding protein [K10441; EC 7.5.2.7]
* RWV98_03940: sugar ABC transporter ATP-binding protein [K10441; EC 7.5.2.7]
* RWV98_04020: sugar ABC transporter ATP-binding protein [K10441; EC 7.5.2.7]
* RWV98_04335: sugar ABC transporter ATP-binding protein [K10441; EC 7.5.2.7]
* RWV98_04350: sugar ABC transporter ATP-binding protein [K10441; EC 7.5.2.7]
* RWV98_04765: sugar ABC transporter ATP-binding protein [K10441; EC 7.5.2.7]
* RWV98_04790: sugar ABC transporter ATP-binding protein [K10441; EC 7.5.2.7]
* RWV98_05120: sugar ABC transporter ATP-binding protein [K10441; EC 7.5.2.7]
* RWV98_08265: sugar ABC transporter ATP-binding protein [K10441; EC 7.5.2.7]
* RWV98_11380: sugar ABC transporter ATP-binding protein [K10441; EC 7.5.2.7]
* RWV98_11410: sugar ABC transporter ATP-binding protein [K10441; EC 7.5.2.7]
* RWV98_11755: sugar ABC transporter ATP-binding protein [K10441; EC 7.5.2.7]
* RWV98_12565: sugar ABC transporter ATP-binding protein [K10441; EC 7.5.2.7]
* RWV98_13110: sugar ABC transporter ATP-binding protein [K10441; EC 7.5.2.7]
* RWV98_14910: sugar ABC transporter ATP-binding protein [K10441; EC 7.5.2.7]
* RWV98_16965: sugar ABC transporter ATP-binding protein [K10441; EC 7.5.2.7]
* RWV98_18015: sugar ABC transporter ATP-binding protein [K10441; EC 7.5.2.7]
* RWV98_18250: sugar ABC transporter ATP-binding protein [K10441; EC 7.5.2.7]
* RWV98_19300: sugar ABC transporter ATP-binding protein [K10441; EC 7.5.2.7]
* RWV98_01715: sugar ABC transporter substrate-binding protein [K10540]
* RWV98_14950: galactose ABC transporter substrate-binding protein [K10540]
* RWV98_17125: galactose ABC transporter substrate-binding protein [K10540]
* mglC (RWV98_14940): beta-methylgalactoside transporter permease [K10541]
* RWV98_17115: beta-methylgalactoside transporter [K10541]
* RWV98_00980: sugar ABC transporter ATP-binding protein [K10542; EC 7.5.2.11]
* RWV98_17120: ATP-binding cassette domain-containing protein [K10542; EC 7.5.2.11]
* RWV98_18040: sugar ABC transporter ATP-binding protein [K10542; EC 7.5.2.11]
* RWV98_05070: substrate-binding domain-containing protein [K10543]
* RWV98_07320: substrate-binding domain-containing protein [K10543]
* RWV98_05080: sugar ABC transporter permease [K10544]
* RWV98_07315: hypothetical protein [K10544]
* RWV98_12295: hypothetical protein [K10544]
* RWV98_05075: ATP-binding cassette domain-containing protein [K10545; EC 7.5.2.10]
* RWV98_07325: ATP-binding cassette domain-containing protein [K10545; EC 7.5.2.10]
* RWV98_07330: ATP-binding cassette domain-containing protein [K10545; EC 7.5.2.10]
* RWV98_12300: sugar ABC transporter ATP-binding protein [K10545; EC 7.5.2.10]
* RWV98_06445: ABC transporter ATP-binding protein [K10829; EC 7.2.2.16]
* RWV98_13180: ABC transporter permease [K15554]
* RWV98_13175: ABC transporter ATP-binding protein [K15555; EC 7.6.2.14]
* RWV98_16280: energy-coupling factor transporter transmembrane component T [K16785]
* RWV98_16270: energy-coupling factor transporter ATPase [K16786; EC 7.-.-.-]
* RWV98_16275: energy-coupling factor transporter ATPase [K16787; EC 7.-.-.-]
* RWV98_09205: hypothetical protein [K16919]
* RWV98_09200: ABC transporter ATP-binding protein [K16921]
* RWV98_12475: amino acid ABC transporter permease [K17077]
* RWV98_00975: hypothetical protein [K17206]
* RWV98_13105: ABC transporter permease [K17206]
* RWV98_11390: substrate-binding domain-containing protein [K17208]
* RWV98_04360: ABC transporter permease [K17209]
* RWV98_00985: substrate-binding domain-containing protein [K17213]
* RWV98_01305: sugar ABC transporter substrate-binding protein [K17213]
* RWV98_01595: sugar ABC transporter substrate-binding protein [K17213]
* RWV98_04760: sugar ABC transporter substrate-binding protein [K17213]
* RWV98_05010: sugar ABC transporter substrate-binding protein [K17213]
* RWV98_06515: sugar ABC transporter substrate-binding protein [K17213]
* RWV98_06800: sugar ABC transporter substrate-binding protein [K17213]
* RWV98_06855: sugar ABC transporter substrate-binding protein [K17213]
* RWV98_07440: substrate-binding domain-containing protein [K17213]
* RWV98_12305: sugar ABC transporter substrate-binding protein [K17213]
* RWV98_12555: sugar ABC transporter substrate-binding protein [K17213]
* RWV98_18045: substrate-binding domain-containing protein [K17213]
* RWV98_18465: substrate-binding domain-containing protein [K17213]
* RWV98_01310: ABC transporter permease [K17214]
* rbsC (RWV98_01600): ribose ABC transporter permease [K17214]
* RWV98_01725: ABC transporter permease [K17214]
* RWV98_05000: hypothetical protein [K17214]
* RWV98_06510: ABC transporter permease [K17214]
* RWV98_06795: ABC transporter permease [K17214]
* RWV98_06850: ABC transporter permease [K17214]
* RWV98_07450: ABC transporter permease [K17214]
* RWV98_12560: ABC transporter permease [K17214]
* RWV98_18035: hypothetical protein [K17214]
* RWV98_01315: sugar ABC transporter ATP-binding protein [K17215]
* RWV98_01605: sugar ABC transporter ATP-binding protein [K17215]
* RWV98_01720: sugar ABC transporter ATP-binding protein [K17215]
* RWV98_05005: sugar ABC transporter ATP-binding protein [K17215]
* RWV98_06505: sugar ABC transporter ATP-binding protein [K17215]
* RWV98_06790: sugar ABC transporter ATP-binding protein [K17215]
* RWV98_06845: sugar ABC transporter ATP-binding protein [K17215]
* RWV98_07445: sugar ABC transporter ATP-binding protein [K17215]
* RWV98_11910: sugar ABC transporter ATP-binding protein [K17215]
* RWV98_11975: sugar ABC transporter ATP-binding protein [K17215]
* RWV98_16620: sugar ABC transporter ATP-binding protein [K17215]
* RWV98_03105: extracellular solute-binding protein [K17237]
* RWV98_04530: ABC transporter ATP-binding protein [K18887]
* RWV98_04525: ABC transporter ATP-binding protein [K18888]
* abc-f (RWV98_14445): ABC-F type ribosomal protection protein [K19350]
* RWV98_10195: ABC transporter ATP-binding protein [K20459]
* RWV98_10200: ABC transporter permease [K20460]
* RWV98_10205: ABC transporter permease [K20461]
* RWV98_12485: transporter substrate-binding domain-containing protein [K23059]
* RWV98_06165: amino acid ABC transporter ATP-binding protein [K23060; EC 7.4.2.1]
* RWV98_12470: amino acid ABC transporter ATP-binding protein [K23060; EC 7.4.2.1]
* RWV98_04705: substrate-binding domain-containing protein [K23508]
